Organism: Triticum turgidum
Source: MapMan bin assignment (PLAZA 5.0)

Genes assigned to this bin (2):
- TRITD4Av1G029390
- TRITD4Bv1G140110

MapMan bin: Cell cycle organisation > mitosis and meiosis > metaphase to anaphase transition > Anaphase-Promoting Complex/Cyclosome (APC/C)-dependent ubiquitination > APC/C E3 ubiquitin protein ligase complex > arc lamp subcomplex > component APC6
Identifier: 13.3.3.1.1.2.2
Parent bin: Cell cycle organisation > mitosis and meiosis > metaphase to anaphase transition > Anaphase-Promoting Complex/Cyclosome (APC/C)-dependent ubiquitination > APC/C E3 ubiquitin protein ligase complex > arc lamp subcomplex
